Protoheme biosynthesis in Fusarium longipes

Class: Porphyrin-containing compound metabolism. Proteins placed by automatic annotation (unreviewed entries).

Sub-pathway: protoheme from protoporphyrin-IX
Step 1 of 1: protoporphyrin ferrochelatase (EC 4.98.1.1). Genes: FLONG3_2233 (A0A395T5K7)
  heme b + 2 H(+) = protoporphyrin IX + Fe(2+) [RHEA:22584]
